Organism: Capsicum annuum
Source: CannuumCyc enzyme list, placed on PMN pathways by enzyme name (computationally predicted pathway/genome database)

Steps:
1. H+ + phosphocholine + CTP => CDP-choline + diphosphate (EC 2.7.7.15)
   no enzyme is linked to this step in the database
2. a 1,2-diacyl-sn-glycerol + CDP-choline => a phosphatidylcholine + CMP + H+ (EC 2.7.8.2)
   enzyme: diacylglycerol cholinephosphotransferase, encoded by CA11g02160
3. a phosphatidylcholine + H2O => a phosphatidate + choline + H+ (EC 3.1.4.4)
   enzyme: phosphatidylcholine cholineesterase, encoded by CA10g06690, CA10g07750, CA11g13130, CA02g20620, CA01g03580, CA01g16770, CA01g16790, CA08g12640, CA01g19440, CA03g36190, CA03g31770, CA04g13450, CA04g22320, CA05g05160, CA06g17100, CA08g03110, CA08g03130, CA08g05980, CA08g14360, CA09g08110

Genes (21): CA11g02160, CA10g06690, CA10g07750, CA11g13130, CA02g20620, CA01g03580, CA01g16770, CA01g16790, CA08g12640, CA01g19440, CA03g36190, CA03g31770, CA04g13450, CA04g22320, CA05g05160, CA06g17100, CA08g03110, CA08g03130, CA08g05980, CA08g14360, CA09g08110

Pathway name: choline biosynthesis III

Identifier: PWY-3561
Pathway class: Choline Biosynthesis
Part of: superpathway of choline biosynthesis
Evidence in the reference record: computational

Summary (from the reference record of this pathway):
General information: Choline is a fundamental metabolite in plants because of its contribution to the synthesis of the membrane phospholipid phosphatidylcholine, which accounts for 40 to 60% of lipids in non-plastid plant membranes [PMID 12215503]. Choline is also a precursor for the formation of glycine betaine (glycine betaine biosynthesis III (plants)) in certain plants such as spinach, where this osmoprotectant is accumulated and confers also tolerance to salinity, drought, and other environmental stresses. In addition choline has been recognized as an essential nutrient for humans [PMID 11481443]. The choline biosynthetic pathway enables plants to decouple choline synthesis from lipid metabolism (Kennedy pathway - diacylglycerol and triacylglycerol biosynthesis) and provides them with the metabolic flexibility to adapt to environmental conditions where large and variable amounts of choline are beneficial for survival [PMID 11461929]. Pathway information: The first step in choline biosynthesis is the direct decarboxylation of serine to ethanolamine [PMID 11461929], which is catalyzed by a serine decarboxylase unique to plants [PMID 14634155]. Ethanolamine is widely recognized as the entrance compound to choline biosynthesis. The pathway variant displayed (nucleotide pathway) represents the biosynthetic route as found in diverse plant families. The synthesis of choline from ethanolamine may take place at three parallel pathways, where three consecutive N-methylation steps are carried out either on free-bases, phospho-bases [PMID 10799484], phosphatidyl-bases [PMID 11481443] or a mixture of the latter. The synthesis of intermediates on both the phospho-base and phosphatidyl-base level includes the nucleotide pathway via CDP-phosphoaminoalcohol and the methylation pathway. However, it has been pointed out that the synthesis of phosphatidylethanolamine and phosphatidylcholine is characterized by a high degree of interaction and furcation on the various levels of arising intermediates. Consequently, it has been assumed that the reactions embedded in the nucleotide and methylation pathways may be two characteristics of one overall phosphoaminoalcohol pathway for the formation of phosphatidylcholine in plants. The release of choline from the different pathway levels is also species-specific. Phosphocholine can either be directly dephosphorylated to release choline as observed in spinach [PMID 12232019] or incorporated into phosphatidylcholine with the subsequent release of choline, as in tobacco [PMID 10806254]. The latter reaction has been shown to be specifically catalyzed by phospholipase D (phospholipases) in castor bean [PMID 8051126]. Although a well-defined physiological role of phospholipase D (PLD) still await further research, progress has been made to assign some members of the heterogeneous family of PLD's to distinct cellular functions. The remaining enzymes involved in this pathway, phosphoaminoalcohol cytidylyltransferase and CDP-aminoalcohol phosphotransferase, cover a broader spectrum of substrates. This may be beneficial to process the heterogeneous mixture of possible substrates but it also indicates that the pathway flux is probably controlled more upstream.
